A KEGG organism pathway
Organism: Pseudomonas tussilaginis (Prokaryotes > Bacteria > other Gammaproteobacteria > Pseudomonas)
The steps and any description are KEGG's general ones. This genome's genes are matched to them by orthology.
Only part of this genome's gene assignments is listed here.

Reactions:
3-Hydroxyanthranilate => Cinnavalininate. 2 3-Hydroxyanthranilate + 4 Oxygen <=> Cinnavalininate + 2 Superoxide + 2 Hydrogen peroxide + 2 H+ (R02670, EC 1.11.1.21). Catalysed by catalase-peroxidase: katG (QC631_008185).
2-Oxoadipate => Glutaryl-CoA. 2-Oxoadipate + CoA + NAD+ <=> Glutaryl-CoA + CO2 + NADH + H+ (R01933, EC 1.2.1.-). Catalysed by dihydrolipoyl dehydrogenase: lpdA (QC631_017045), lpdA (QC631_018010), lpdA (QC631_025365); 2-oxoglutarate dehydrogenase E2 component (dihydrolipoamide succinyltransferase): odhB (QC631_017050).
Crotonoyl-CoA => (S)-3-Hydroxybutanoyl-CoA. (S)-3-Hydroxybutanoyl-CoA <=> Crotonoyl-CoA + H2O (R03026, EC 4.2.1.17). Catalysed by 3-hydroxyacyl-CoA dehydrogenase / enoyl-CoA hydratase / 3-hydroxybutyryl-CoA epimerase / enoyl-CoA isomerase: fadB (QC631_007560).
(S)-3-Hydroxybutanoyl-CoA => Acetoacetyl-CoA. (S)-3-Hydroxybutanoyl-CoA + NAD+ <=> Acetoacetyl-CoA + NADH + H+ (R01975, EC 1.1.1.35). Catalysed by 3-hydroxyacyl-CoA dehydrogenase / enoyl-CoA hydratase / 3-hydroxybutyryl-CoA epimerase / enoyl-CoA isomerase: fadB.

The pathway described above: Tryptophan metabolism - Pseudomonas tussilaginis
KEGG pathway ptus00380
Class: Metabolism > Amino acid metabolism
